IMP biosynthesis via de novo pathway in Algoriella xinjiangensis

Class: Purine metabolism. Proteins placed by automatic annotation (unreviewed entries).

Sub-pathway: IMP from 5-formamido-1-(5-phospho-D-ribosyl)imidazole-4-carboxamide
Step 1 of 1: IMP cyclohydrolase (EC 3.5.4.10); phosphoribosylaminoimidazolecarboxamide formyltransferase (EC 2.1.2.3). Genes: purH (SAMN05421738_108178, A0A1I4XC15)
  IMP + H2O = 5-formamido-1-(5-phospho-D-ribosyl)imidazole-4-carboxamide [RHEA:18445]
  (6R)-10-formyltetrahydrofolate + 5-amino-1-(5-phospho-beta-D-ribosyl)imidazole-4-carboxamide = 5-formamido-1-(5-phospho-D-ribosyl)imidazole-4-carboxamide + (6S)-5,6,7,8-tetrahydrofolate [RHEA:22192]

Sub-pathway: N(1)-(5-phospho-D-ribosyl)glycinamide from 5-phospho-alpha-D-ribose 1-diphosphate
Step 1 of 2: amidophosphoribosyltransferase (EC 2.4.2.14). Genes: purF (SAMN05421738_108183, A0A1I4XAJ0)
  5-phospho-beta-D-ribosylamine + L-glutamate + diphosphate = 5-phospho-alpha-D-ribose 1-diphosphate + L-glutamine + H2O [RHEA:14905]
Step 2 of 2: phosphoribosylamine--glycine ligase (EC 6.3.4.13). Genes: purD (SAMN05421738_108177, A0A1I4XAA6)
  5-phospho-beta-D-ribosylamine + glycine + ATP = N(1)-(5-phospho-beta-D-ribosyl)glycinamide + ADP + phosphate + H(+) [RHEA:17453]

Sub-pathway: N(2)-formyl-N(1)-(5-phospho-D-ribosyl)glycinamide from N(1)-(5-phospho-D-ribosyl)glycinamide (10-formyl THF route)
Step 1 of 1: phosphoribosylglycinamide formyltransferase 1 (EC 2.1.2.2). Genes: purN (SAMN05421738_108179, A0A1I4XAF1)
  N(1)-(5-phospho-beta-D-ribosyl)glycinamide + (6R)-10-formyltetrahydrofolate = N(2)-formyl-N(1)-(5-phospho-beta-D-ribosyl)glycinamide + (6S)-5,6,7,8-tetrahydrofolate + H(+) [RHEA:15053]

Sub-pathway: 5-amino-1-(5-phospho-D-ribosyl)imidazole from N(2)-formyl-N(1)-(5-phospho-D-ribosyl)glycinamide
Step 2 of 2: phosphoribosylformylglycinamidine cyclo-ligase (EC 6.3.3.1). Genes: purM (SAMN05421738_108181, A0A1I4XB79)
  2-formamido-N(1)-(5-O-phospho-beta-D-ribosyl)acetamidine + ATP = 5-amino-1-(5-phospho-beta-D-ribosyl)imidazole + ADP + phosphate + H(+) [RHEA:23032]

Sub-pathway: 5-amino-1-(5-phospho-D-ribosyl)imidazole-4-carboxylate from 5-amino-1-(5-phospho-D-ribosyl)imidazole (N5-CAIR route)
Step 1 of 2: 5-(carboxyamino)imidazole ribonucleotide synthase (EC 6.3.4.18). Genes: purK (SAMN05421738_11390, A0A1I4ZIP3)
  5-amino-1-(5-phospho-beta-D-ribosyl)imidazole + hydrogencarbonate + ATP = 5-carboxyamino-1-(5-phospho-D-ribosyl)imidazole + ADP + phosphate + 2 H(+) [RHEA:19317]
Step 2 of 2: 5-(carboxyamino)imidazole ribonucleotide mutase (EC 5.4.99.18). Genes: purE (SAMN05421738_11389, A0A1I4ZID0)
  5-carboxyamino-1-(5-phospho-D-ribosyl)imidazole + H(+) = 5-amino-1-(5-phospho-D-ribosyl)imidazole-4-carboxylate [RHEA:13193]

Sub-pathway: 5-amino-1-(5-phospho-D-ribosyl)imidazole-4-carboxamide from 5-amino-1-(5-phospho-D-ribosyl)imidazole-4-carboxylate
Step 1 of 2: phosphoribosylaminoimidazolesuccinocarboxamide synthase (EC 6.3.2.6). Genes: purC (SAMN05421738_108184, A0A1I4XBE3)
  5-amino-1-(5-phospho-D-ribosyl)imidazole-4-carboxylate + L-aspartate + ATP = (2S)-2-[5-amino-1-(5-phospho-beta-D-ribosyl)imidazole-4-carboxamido]succinate + ADP + phosphate + 2 H(+) [RHEA:22628]
Step 2 of 2: adenylosuccinate lyase (EC 4.3.2.2). Genes: SAMN05421738_11525 (A0A1I5A295)
  (2S)-2-[5-amino-1-(5-phospho-beta-D-ribosyl)imidazole-4-carboxamido]succinate = 5-amino-1-(5-phospho-beta-D-ribosyl)imidazole-4-carboxamide + fumarate [RHEA:23920]
  N(6)-(1,2-dicarboxyethyl)-AMP = fumarate + AMP [RHEA:16853]
